Riboflavin biosynthesis in Methylobacterium terricola

Class: Cofactor biosynthesis. Proteins placed by automatic annotation (unreviewed entries).

Sub-pathway: 2-hydroxy-3-oxobutyl phosphate from D-ribulose 5-phosphate
Step 1 of 1: 3,4-dihydroxy-2-butanone-4-phosphate synthase (EC 4.1.99.12). Genes: ribB (FF100_06925, A0A5C4LPB1)
  D-ribulose 5-phosphate = (2S)-2-hydroxy-3-oxobutyl phosphate + formate + H(+) [RHEA:18457]

Sub-pathway: 5-amino-6-(D-ribitylamino)uracil from GTP
Step 1 of 4: GTP cyclohydrolase II (EC 3.5.4.25). Genes: ribA (FF100_20320, A0A5C4LHM4)
  GTP + 4 H2O = 2,5-diamino-6-hydroxy-4-(5-phosphoribosylamino)-pyrimidine + formate + 2 phosphate + 3 H(+) [RHEA:23704]
Step 2 of 4: diaminohydroxyphosphoribosylaminopyrimidine deaminase (EC 3.5.4.26); 5-amino-6-(5-phosphoribosylamino)uracil reductase (EC 1.1.1.193). Genes: ribD (FF100_21255, A0A5C4LCV2)
  2,5-diamino-6-hydroxy-4-(5-phosphoribosylamino)-pyrimidine + H2O + H(+) = 5-amino-6-(5-phospho-D-ribosylamino)uracil + NH4(+) [RHEA:21868]
  5-amino-6-(5-phospho-D-ribitylamino)uracil + NADP(+) = 5-amino-6-(5-phospho-D-ribosylamino)uracil + NADPH + H(+) [RHEA:17845]

Sub-pathway: riboflavin from 2-hydroxy-3-oxobutyl phosphate and 5-amino-6-(D-ribitylamino)uracil
Step 1 of 2: 6,7-dimethyl-8-ribityllumazine synthase (EC 2.5.1.78). Genes: ribH (FF100_21210, A0A5C4LEL6)
  (2S)-2-hydroxy-3-oxobutyl phosphate + 5-amino-6-(D-ribitylamino)uracil = 6,7-dimethyl-8-(1-D-ribityl)lumazine + phosphate + 2 H2O + H(+) [RHEA:26152]

Not placed at a step:
Other members. Genes: FF100_11280 (A0A5C4LH22)
